ADP-L-glycero-beta-D-manno-heptose biosynthesis in Halomonas huangheensis

Class: Nucleotide-sugar biosynthesis. Proteins placed by automatic annotation (unreviewed entries).

Sub-pathway: ADP-L-glycero-beta-D-manno-heptose from D-glycero-beta-D-manno-heptose 7-phosphate
Step 1 of 4: D-glycero-beta-D-manno-heptose-7-phosphate kinase (EC 2.7.1.167); D-glycero-beta-D-manno-heptose 1-phosphate adenylyltransferase (EC 2.7.7.70). Genes: hldE (BJB45_20695, W1N6F5)
  D-glycero-beta-D-manno-heptose 7-phosphate + ATP = D-glycero-beta-D-manno-heptose 1,7-bisphosphate + ADP + H(+) [RHEA:27473]
  D-glycero-beta-D-manno-heptose 1-phosphate + ATP + H(+) = ADP-D-glycero-beta-D-manno-heptose + diphosphate [RHEA:27465]
Step 4 of 4: ADP-glyceromanno-heptose 6-epimerase (EC 5.1.3.20). Genes: hldD (BJB45_20640, W1N719)
  ADP-D-glycero-beta-D-manno-heptose = ADP-L-glycero-beta-D-manno-heptose [RHEA:17577]
